Dimethylallyl diphosphate biosynthesis in Abditibacterium utsteinense

Class: Isoprenoid biosynthesis. Proteins placed by automatic annotation (unreviewed entries).

Sub-pathway: dimethylallyl diphosphate from (2E)-4-hydroxy-3-methylbutenyl diphosphate
Step 1 of 1: 4-hydroxy-3-methylbut-2-enyl diphosphate reductase (EC 1.17.7.4). Genes: ispH (B1R32_105105, A0A2S8SUE9)
  isopentenyl diphosphate + 2 oxidized [2Fe-2S]-[ferredoxin] + H2O = (2E)-4-hydroxy-3-methylbut-2-enyl diphosphate + 2 reduced [2Fe-2S]-[ferredoxin] + 2 H(+) [RHEA:24488]
  dimethylallyl diphosphate + 2 oxidized [2Fe-2S]-[ferredoxin] + H2O = (2E)-4-hydroxy-3-methylbut-2-enyl diphosphate + 2 reduced [2Fe-2S]-[ferredoxin] + 2 H(+) [RHEA:24825]
